Glutathione metabolism in Pedobacter soli

Class: Sulfur metabolism. Proteins placed by automatic annotation (unreviewed entries).

Member: glutathione gamma-glutamate hydrolase (EC 3.4.19.13); gamma-glutamyltransferase (EC 2.3.2.2). Genes: SAMN04488024_102291 (A0A1G6MD43)
  glutathione + H2O = L-cysteinylglycine + L-glutamate [RHEA:28807]
  an N-terminal (5-L-glutamyl)-[peptide] + an alpha-amino acid = 5-L-glutamyl amino acid + an N-terminal L-alpha-aminoacyl-[peptide] [RHEA:23904]
  an S-substituted glutathione + H2O = an S-substituted L-cysteinylglycine + L-glutamate [RHEA:59468]
